L-phenylalanine degradation in Microvirga subterranea

Class: Amino-acid degradation. Proteins placed by automatic annotation (unreviewed entries).

Sub-pathway: acetoacetate and fumarate from L-phenylalanine
Step 1 of 6: phenylalanine 4-monooxygenase (EC 1.14.16.1). Genes: DES45_102158 (A0A370HS53)
  (6R)-L-erythro-5,6,7,8-tetrahydrobiopterin + L-phenylalanine + O2 = (4aS,6R)-4a-hydroxy-L-erythro-5,6,7,8-tetrahydrobiopterin + L-tyrosine [RHEA:20273]
Step 4 of 6: homogentisate 1,2-dioxygenase (EC 1.13.11.5). Genes: hmgA (DES45_105449, A0A370HJZ4)
  homogentisate + O2 = 4-maleylacetoacetate + H(+) [RHEA:15449]
